Organism: Micromonospora haikouensis. Proteins placed by automatic annotation (unreviewed entries).

Sub-pathway: (S)-allantoin from urate
Step 1 of 3: factor independent urate hydroxylase (EC 1.7.3.3). Genes: TK50_13145 (A0A0D0X9R7)
  urate + O2 + H2O = 5-hydroxyisourate + H2O2 [RHEA:21368]

Pathway: urate degradation (purine metabolism) in Micromonospora haikouensis.
